A KEGG organism pathway
Organism: Silurus meridionalis (southern catfish) (Eukaryotes > Animals > Fishes > Siluriformes)
The steps and any description are KEGG's general ones. This genome's genes are matched to them by orthology.

[Genes]
  dhfr (124380630): dihydrofolate reductase isoform X1 [K00287; EC 1.5.1.3]
  zgc:153031 (124395594): zgc:153031 isoform X1 [K00287; EC 1.5.1.3]
  mthfd1a (124376982): C-1-tetrahydrofolate synthase, cytoplasmic isoform X1 [K00288; EC 1.5.1.5, 3.5.4.9, 6.3.4.3]
  mthfd1b (124390339): C-1-tetrahydrofolate synthase, cytoplasmic [K00288; EC 1.5.1.5, 3.5.4.9, 6.3.4.3]
  bhmt (124397867): betaine--homocysteine S-methyltransferase 1 [K00544; EC 2.1.1.5]
  zgc:172121 (124382658): homocysteine S-methyltransferase YbgG isoform X1 [K00547; EC 2.1.1.10]
  mtr (124389322): LOW QUALITY PROTEIN: methionine synthase [K00548; EC 2.1.1.13]
  tyms (124387802): thymidylate synthase [K00560; EC 2.1.1.45]
  shmt1 (124376054): serine hydroxymethyltransferase, cytosolic [K00600; EC 2.1.2.1]
  shmt2 (124388464): serine hydroxymethyltransferase, mitochondrial [K00600; EC 2.1.2.1]
  fpgs (124398351): folylpolyglutamate synthase, mitochondrial [K01930; EC 6.3.2.17]
  mthfs (124391213): 5,10-methenyltetrahydrofolate synthetase (5-formyltetrahydrofolate cyclo-ligase) [K01934; EC 6.3.3.2]
  abcc6a (124385756): multidrug resistance-associated protein 1 [K05665; EC 7.6.2.3]
  abcc6b.2 (124397053): multidrug resistance-associated protein 1 isoform X1 [K05665; EC 7.6.2.3]
  abcc1 (124397055): multidrug resistance-associated protein 1 [K05665; EC 7.6.2.3]
  abcc2 (124381370): ATP-binding cassette, subfamily C (CFTR/MRP), member 2 [K05666]
  abcc3 (124388427): ATP-binding cassette, subfamily C (CFTR/MRP), member 3 [K05667]
  wu:fb13g09 (124392540): ATP-binding cassette, subfamily C (CFTR/MRP), member 5 [K05668]
  abcc5 (124395470): ATP-binding cassette, subfamily C (CFTR/MRP), member 5 [K05668]
  abcc4 (124384432): ATP-binding cassette, subfamily C (CFTR/MRP), member 4 [K05673]
  abcg2d (124394898): ATP-binding cassette, subfamily G (WHITE), member 2 [K05681]
  abcg2a (124398889): ATP-binding cassette, subfamily G (WHITE), member 2 [K05681]
  slc22a6l (124397608): MFS transporter, OCT family, solute carrier family 22 (organic anion transporter), member 6 [K08203]
  folr (124394971): folate receptor [K13649]
  slco2b1 (124397946): solute carrier organic anion transporter family, member 2B [K14352]
  slc19a1 (124390190): solute carrier family 19 (folate transporter), member 1 [K14609]
  zgc:174356 (124390629): MFS transporter, PCFT/HCP family, solute carrier family 46 (folate transporter), member 1 [K14613]
  slc46a1 (124394922): MFS transporter, PCFT/HCP family, solute carrier family 46 (folate transporter), member 1 [K14613]
  mthfr (124399833): methylenetetrahydrofolate reductase [K25004; EC 1.5.1.53]

This pathway is Folate transport and metabolism - Silurus meridionalis (southern catfish).
KEGG pathway smeo04981
Class: Organismal Systems > Digestive system
